Organism: Lichenicola cladoniae. Proteins placed by automatic annotation (unreviewed entries).

Sub-pathway: dUMP from dCTP (dUTP route)
Step 1 of 2: dCTP deaminase (EC 3.5.4.13). Genes: dcd (HN018_10365, A0A6M8HQ40)
  dCTP + H2O + H(+) = dUTP + NH4(+) [RHEA:22680]
Step 2 of 2: dUTP diphosphatase (EC 3.6.1.23). Genes: dut (HN018_09080, A0A6M8HPA5)
  dUTP + H2O = dUMP + diphosphate + H(+) [RHEA:10248]

Pathway: dUMP biosynthesis (pyrimidine metabolism) in Lichenicola cladoniae.
